# DNA damage response > nucleotide excision repair (NER) > global genome nucleotide excision repair (GG-NER) > UV-damaged DNA-binding protein (UV-DDB) heterodimer

Organism: Marchantia polymorpha
Source: MapMan bin assignment (PLAZA 5.0)

DNA damage response > nucleotide excision repair (NER) > global genome nucleotide excision repair (GG-NER) > UV-damaged DNA-binding protein (UV-DDB) heterodimer > ubiquitination complex adapter component DDB1 (1):
Mapoly0054s0064

Identifier: 14.6.1.3
Parent bin: DNA damage response > nucleotide excision repair (NER) > global genome nucleotide excision repair (GG-NER)
Child terms with annotated genes: DNA damage response > nucleotide excision repair (NER) > global genome nucleotide excision repair (GG-NER) > UV-damaged DNA-binding protein (UV-DDB) heterodimer > ubiquitination complex adapter component DDB1 (1)
